Organism: Burkholderia thailandensis E264. Proteins placed by automatic annotation (unreviewed entries).

Member: apolipoprotein N-acyltransferase (EC 2.3.1.269). Genes: lnt (BTH_I0586, Q2T106)
  N-terminal S-1,2-diacyl-sn-glyceryl-L-cysteinyl-[lipoprotein] + a glycerophospholipid = N-acyl-S-1,2-diacyl-sn-glyceryl-L-cysteinyl-[lipoprotein] + a 2-acyl-sn-glycero-3-phospholipid + H(+) [RHEA:48228]

Pathway: lipoprotein biosynthesis (N-acyl transfer) (protein modification) in Burkholderia thailandensis E264.
